Carnitine biosynthesis in Diceros bicornis minor

Class: Amine and polyamine biosynthesis. Proteins placed by automatic annotation (unreviewed entries).

Member: gamma-butyrobetaine dioxygenase (EC 1.14.11.1). Genes: HPG69_005972 (A0A7J7ETC5)
  4-(trimethylamino)butanoate + 2-oxoglutarate + O2 = carnitine + succinate + CO2 [RHEA:24028]
